Organism: Brevinema andersonii. Proteins placed by automatic annotation (unreviewed entries).

Member: acyl phosphate:glycerol-3-phosphate acyltransferase (EC 2.3.1.275). Genes: plsY (SAMN02745150_00537, A0A1I1DHG3)
  an acyl phosphate + sn-glycerol 3-phosphate = a 1-acyl-sn-glycero-3-phosphate + phosphate [RHEA:34075]
Member: phosphate acyltransferase (EC 2.3.1.274). Genes: plsX (SAMN02745150_00371, A0A1I1DC76)
  a fatty acyl-[ACP] + phosphate = an acyl phosphate + holo-[ACP] [RHEA:42292]

Pathway: phospholipid metabolism (lipid metabolism) in Brevinema andersonii.
